Coenzyme F0 biosynthesis in Methanococcoides vulcani

Class: Cofactor biosynthesis. Proteins placed by automatic annotation (unreviewed entries).

Member: 5-amino-6-(D-ribitylamino)uracil--L-tyrosine 4-hydroxyphenyl transferase (EC 2.5.1.147). Genes: cofH (SAMN04488587_0370, A0A1H9Y9L5), cofH (SAMN04488587_0371, A0A1H9Y9M1)
  5-amino-6-(D-ribitylamino)uracil + L-tyrosine + S-adenosyl-L-methionine = 5-amino-5-(4-hydroxybenzyl)-6-(D-ribitylimino)-5,6-dihydrouracil + 2-iminoacetate + 5'-deoxyadenosine + L-methionine + H(+) [RHEA:55200]
Member: 7,8-didemethyl-8-hydroxy-5-deazariboflavin synthase (EC 4.3.1.32). Genes: cofG (SAMN04488587_0372, A0A1H9Y9Y4)
  5-amino-5-(4-hydroxybenzyl)-6-(D-ribitylimino)-5,6-dihydrouracil + S-adenosyl-L-methionine = 7,8-didemethyl-8-hydroxy-5-deazariboflavin + 5'-deoxyadenosine + L-methionine + NH4(+) + H(+) [RHEA:55204]
